N-acetylmuramate degradation in Arsenicibacter rosenii

Class: Amino-sugar metabolism. Proteins placed by automatic annotation (unreviewed entries).

Member: N-acetylmuramic acid 6-phosphate etherase (EC 4.2.1.126). Genes: murQ (BLX24_25020, A0A1S2VCE8)
  N-acetyl-D-muramate 6-phosphate + H2O = N-acetyl-D-glucosamine 6-phosphate + (R)-lactate [RHEA:26410]
